Organism: Rattus norvegicus

Inferred computationally, by protein orthology, from the curated human pathway; names of forms and residue numbers follow that pathway's proteins.

Steps, following the curated links (steps without a link are placed after those that make their inputs):

1. ppDVL binds DAAM1
Reaction: pp-DVL + DAAM1 -> ppDVL:DAAM1
Location: cytosol
Where:
  pp-DVL = any of phospho-Dvl2, phospho-Dvl1 {2 x phosphorylated residue}, phospho-Dvl3
  phospho-Dvl2: with 2 x phosphorylated residue
  phospho-Dvl3: with 2 x phosphorylated residue
  ppDVL:DAAM1 = complex of pp-DVL, DAAM1
PMID: 11779461, 18162551, 19589360
Leads to: step 3, step 2

2. DAAM1 recruits PFN1
Reaction: ppDVL:DAAM1 + PFN1 -> ppDVL:DAAM1:PFN1
Location: cytosol
Where:
  ppDVL:DAAM1:PFN1 = complex of ppDVL:DAAM1, PFN1
PMID: 18798527, 17021034, 17373907, 19523939

3. DAAM1 recruits GTP-bound RHOA
Reaction: RHOA:GTP:Mg2+ + ppDVL:DAAM1 -> ppDVL:DAAM1:RHOA:GTP
Location: cytosol
Where:
  RHOA:GTP:Mg2+ = complex of RHOA, GTP, Mg2+
  ppDVL:DAAM1:RHOA:GTP = complex of RHOA:GTP:Mg2+, ppDVL:DAAM1
PMID: 11779461, 15501440, 19365405, 18162551, 18256687, 20803696, 12134165

4. DVL is recruited to the receptor
Reaction: p-DVL [cytosol] + WNT:FZD [plasma membrane] -> WNT:FZD:pDVL [plasma membrane]
Where:
  p-DVL = any of p-Dvl2, p-DVL3, phospho-Dvl1 {O-phospho-L-serine}
  p-Dvl2: with phosphorylated residue
  p-DVL3: with phosphorylated residue
  WNT:FZD = complex of PCP pathway FZDs, PCP pathway WNTs
  PCP pathway FZDs = any of FZD1, FZD7, FZD3, FZD6
  PCP pathway WNTs = any of N4GlycoAsn-PalmS WNT1, N4GlycoAsn-PalmS WNT11, N4GlycoAsn-PalmS WNT5A(36-380), N4GlycoAsn-PalmS WNT5B, N4GlycoAsn-PalmS WNT4
  N4GlycoAsn-PalmS WNT1: with N4-glycosyl-L-asparagine, O-palmitoleyl-L-serine at 224
  N4GlycoAsn-PalmS WNT11: with N4-glycosyl-L-asparagine, O-palmitoleyl-L-serine at 215
  N4GlycoAsn-PalmS WNT5A(36-380): with N4-glycosyl-L-asparagine, O-palmitoleyl-L-serine at 244
  N4GlycoAsn-PalmS WNT5B: with N4-glycosyl-L-asparagine, O-palmitoleyl-L-serine at 223
  N4GlycoAsn-PalmS WNT4: with N4-glycosyl-L-asparagine, O-palmitoleyl-L-serine at 212
  WNT:FZD:pDVL = complex of p-DVL, WNT:FZD
PMID: 10698942, 11358862, 9716412, 14636582, 11101902, 23821037, 12015986, 17130287, 15936275, 9674432, 17627283

5. ppDVL recruits RAC
Reaction: pp-DVL [cytosol] + RAC:GTP [cytosol] -> pp-DVL:RAC:GTP [plasma membrane]
Where:
  RAC:GTP = complex of GTP, RAC
  RAC = any of RAC1, RAC3, RAC2
  pp-DVL:RAC:GTP = complex of pp-DVL, RAC:GTP
PMID: 12533515, 11751577, 11779461, 9716412, 19365405, 23109420, 9674432, 18719708, 15608632

Participating genes (sub-pathways included) (75): A0A8I5ZNE7, Adrm1, Ap2a1, Ap2a2, Ap2b1, Ap2m1, Ap2s1, Arrb2, Clta, Cltb, Cltc, Daam1, Dvl1, Dvl2, Dvl3, Fzd1, Fzd2, Fzd3, Fzd4, Fzd5, Fzd6, Fzd7, Fzd8, Pard6a, Pfn1, Prickle1, Prkca, Prkcb, Prkcg, Psma1, Psma2, Psma3, Psma4, Psma5, Psma6, Psma7, Psmb1, Psmb2, Psmb3, Psmb4, Psmb5, Psmb6, Psmb6l1, Psmb7, Psmc1, Psmc2, Psmc3, Psmc4, Psmc5, Psmd1, Psmd11, Psmd12, Psmd13, Psmd2, Psmd6, Psmd7, Psmd8, Q4V8E2, Rac1, Rac2, Rac3, Rhoa, Ror1, Ror2, Rps27a, Smurf1, Smurf2, Uba52, Ubb, Ubc, Wnt1, Wnt11, Wnt4, Wnt5a, Wnt5b

These steps make up the pathway: PCP/CE pathway
Reactome R-RNO-4086400; GO: Wnt signaling pathway, planar cell polarity pathway (GO:0060071)

Part of: Beta-catenin independent WNT signaling
Contains the pathways:
- WNT5A-dependent internalization of FZD2, FZD5 and ROR2
- Asymmetric localization of PCP proteins
- WNT5A-dependent internalization of FZD4

PMID: 21983142, 18848778, 23140633, 20004982, 17433286, 19365405, 19204114, 9598355, 10811221